Protein glycosylation in Dermacoccus nishinomiyaensis

Class: Protein modification. Proteins placed by automatic annotation (unreviewed entries).

Other members. Genes: HX89_11350 (A0A075JHW9)
